# Ascorbate and aldarate metabolism - Pterocles gutturalis (yellow-throated sandgrouse)
KEGG pathway pguu00053
Organism: Pterocles gutturalis (yellow-throated sandgrouse) (Eukaryotes > Animals > Birds > other Neoaves)
Projected from a reference pathway through KEGG orthologs, so not all of it need apply to this organism.
Class: Metabolism > Carbohydrate metabolism

[Ascorbate biosynthesis, animals, glucose-1P => ascorbate (module M00129, partly present)]
Step 1: D-Glucose 1-phosphate => UDP-glucose. UTP + D-Glucose 1-phosphate <=> Diphosphate + UDP-glucose (R00289, EC 2.7.7.9). Catalysed by UTP--glucose-1-phosphate uridylyltransferase: UGP2 (104472080).
Step 2: UDP-glucose => UDP-glucuronate. UDP-glucose + H2O + 2 NAD+ <=> UDP-glucuronate + 2 NADH + 2 H+ (R00286, EC 1.1.1.22). Catalysed by UDPglucose 6-dehydrogenase: UGDH (104458482).
Step 3: UDP-glucuronate <=> beta-D-Glucuronoside. UDP-glucuronate + ROH <=> UDP + beta-D-Glucuronoside (R01383, EC 2.4.1.17). Catalysed by glucuronosyltransferase: 104465583, 104465932, 104465935, 104466299, 104471119.
Step 4: beta-D-Glucuronoside => D-Glucuronate. H2O + beta-D-Glucuronoside <=> D-Glucuronate + Alcohol (R01478, EC 3.2.1.31). Catalysed by klotho: KL (104472225).
Step 5: D-Glucuronate <=> L-Gulonate. L-Gulonate + NADP+ <=> D-Glucuronate + NADPH + H+ (R01481, EC 1.1.1.2). Catalysed by alcohol dehydrogenase (NADP+): AKR1A1 (104458979).
Step 6: L-Gulonate <=> L-Gulono-1,4-lactone. L-Gulono-1,4-lactone + H2O <=> L-Gulonate (R02933, EC 3.1.1.17). Catalysed by gluconolactonase: 104459272, 104459664.
Step 7: L-Gulono-1,4-lactone => Ascorbate. L-Gulono-1,4-lactone + Oxygen <=> L-xylo-Hexulonolactone + Hydrogen peroxide (R03184, EC 1.1.3.8). Catalysed by L-gulonolactone oxidase: 104468944. Then: Ascorbate <=> L-xylo-Hexulonolactone (R00647). Non-enzymatic. Alternatively: L-Gulono-1,4-lactone + Oxygen <=> Ascorbate + Hydrogen peroxide (R10053, EC 1.1.3.8). Catalysed by L-gulonolactone oxidase: 104468944.

[Further reactions]
UDP-glucuronate => D-Glucuronate. UDP-glucuronate + H2O <=> UDP + D-Glucuronate (R08615, EC 2.4.1.17). Catalysed by glucuronosyltransferase: 104465583, 104465932, 104465935, 104466299, 104471119.
D-Glucuronolactone <=> D-Glucarate. D-Glucuronolactone + NAD+ + 2 H2O <=> D-Glucarate + NADH + H+ (R02957, EC 1.2.1.3). Catalysed by aldehyde dehydrogenase (NAD+): 104458026, ALDH2 (104458837); aldehyde dehydrogenase family 9 member A1: ALDH9A1 (104470352); aldehyde dehydrogenase family 7 member A1: ALDH7A1 (104472455).
2,5-Dioxopentanoate <=> 2-Oxoglutarate. 2,5-Dioxopentanoate + NADP+ + H2O <=> 2-Oxoglutarate + NADPH + H+ (R00264, EC 1.2.1.3). Catalysed by aldehyde dehydrogenase (NAD+): 104458026, ALDH2.

[Compounds on the reference map, across all species]
Pyruvate; 2-Oxoglutarate; UDP-glucose; Ascorbate; GDP-mannose; myo-Inositol; UDP-glucuronate; D-Glucuronate; D-Arabinose; D-Xylulose 5-phosphate; L-Arabinose; D-Galacturonate; 2,5-Dioxopentanoate; L-Arabinonate; D-Tagaturonate; UDP-D-galacturonate; 3-Dehydro-L-gulonate; D-Arabinono-1,4-lactone; 5-Dehydro-4-deoxy-D-glucarate; 2-Dehydro-3-deoxy-L-arabinonate; L-Gulonate; D-Glucarate; D-Arabinonate; D-Galactarate; L-Gulono-1,4-lactone; Monodehydroascorbate; L-Ribulose 5-phosphate; L-Arabinono-1,4-lactone; L-Galactono-1,4-lactone; 2-Hydroxy-3-oxopropanoate; Threonate; L-Galactose; GDP-L-galactose; D-Glucuronolactone; beta-D-Glucuronoside; 3-Dehydro-L-threonate; L-xylo-Hexulonolactone; L-Xylulose 5-phosphate; 2-Dehydro-3-deoxy-D-xylonate; 2-Dehydro-3-deoxy-D-glucarate; 1-Phospho-alpha-D-galacturonate; (4R,5S)-4,5,6-Trihydroxy-2,3-dioxohexanoate; D-Glucuronate 1-phosphate; L-Xylonate; L-Lyxonate; Dehydroascorbate; Dehydro-D-arabinono-1,4-lactone; 3-Dehydro-L-gulonate 6-phosphate; L-Gulose; L-Gulose 1-phosphate; GDP-L-gulose; beta-L-Galactose 1-phosphate; L-Galactonate; L-Ascorbate 6-phosphate; D-Galactaro-1,5-lactone; D-Galactaro-1,4-lactone; L-Galactono-1,5-lactone

[Related pathways]
Citrate cycle (TCA cycle); Pentose and glucuronate interconversions; Fructose and mannose metabolism; Amino sugar and nucleotide sugar metabolism; Glyoxylate and dicarboxylate metabolism
